Corynebacterium-Pseudopelargi (paromita98/RECONSTRUCTION-OF-GENOME-SCALE-METABOLIC-MODEL): 4-chloronitrobenzene degradation
Organism: Corynebacterium pseudopelargi
6 reactions and 5 genes.

- H+ + 4-Oxalocrotonate → CO2 + Oxopent-4-enoate in the cytosol. 4-Oxalocrotonate carboxy-lyase (EC 4.1.1.77), no gene assigned.
- H2O + NAD + 2-Aminomuconate semialdehyde ⇌ 3 H+ + NADH + o-Aminomuconate in the cytosol. 2-Aminomuconate semialdehyde:NAD+ 6-oxidoreductase (EC 1.2.1.32), encoded by NZ_CP033898_1_149869_148412 or NZ_CP033898_1_1668525_1667101 or NZ_CP033898_1_1733831_1732392 or NZ_CP033898_1_1740708_1742141 or NZ_CP033898_1_743720_742254.
- H2O + NAD + 2-Hydroxy-5-methyl-cis,cis-muconic semialdehyde ⇌ 2 H+ + NADH + 2-Hydroxy-5-methyl-cis,cis-muconate in the cytosol. 2-hydroxy-5-methyl-cis,cis-muconic semialdehyde:NAD+ 6-oxidoreductase (EC 1.2.1.32), encoded by NZ_CP033898_1_149869_148412 or NZ_CP033898_1_1668525_1667101 or NZ_CP033898_1_1733831_1732392 or NZ_CP033898_1_1740708_1742141 or NZ_CP033898_1_743720_742254.
- H+ + 2-Oxo-5-methyl-cis-muconate → CO2 + 2-Hydroxy-cis-hex-2,4-dienoate in the cytosol. 2-Oxo-5-methyl-cis-muconate carboxy-lyase (EC 4.1.1.77), no gene assigned.
- 2-Hydroxymuconate → (2Z)-5-oxohex-2-enedioate in the cytosol. 4-oxalocrotonate tautomerase (EC 5.3.2.6), no gene assigned.
- H+ + (2Z)-5-oxohex-2-enedioate → CO2 + 2-keto-4-pentenoate in the cytosol. 4-oxalocrotonate carboxy-lyase (EC 4.1.1.77), no gene assigned.